Cell cycle organisation > cytokinesis > cell-plate formation > cell-plate-SNARE assembly protein (SEC11/KEULE)
Chlamydomonas reinhardtii, MapMan bin assignment (PLAZA 5.0)

Identifier: 13.4.2.4
Parent bin: Cell cycle organisation > cytokinesis > cell-plate formation

Genes assigned to this bin (1):
- CHLRE_11g467699v5 (uncharacterized protein)
